IgSF CAM signaling - Osmia bicornis bicornis (red mason bee)
KEGG pathway obb04517
Organism: Osmia bicornis bicornis (red mason bee) (Eukaryotes > Animals > Insects > Hymenoptera)
Derived from the reference map by orthology, which does not show that the pathway is active here.

## Interactions and regulation (reference wiring, genes placed by orthology)
- Key: -> activation, -| inhibition, => induced expression, =| repressed expression, --- binding, -+- dissociation, ..> indirect effect, -/- lost interaction, ... state change.
- Nrg --- Nrg
- Nrg -> PlexA/PlexB; 114871038 [ANK2]/114872202 [ANK2]
- 114871038 [ANK2]/114872202 [ANK2] --- kst/beta-Spec/alpha-Spec
- Fak -> Src64B
- Src64B -> Rho1
- 114880326 [NTN1] --- 114879617 [UNC5]/114879618 [UNC5]
- 114879617 [UNC5]/114879618 [UNC5] -> 114875774 [PTPN11]
- Src64B -> 114879617 [UNC5]/114879618 [UNC5] (phosphorylation)
- Fak -> 114879617 [UNC5]/114879618 [UNC5] (phosphorylation)
- sl -> D-myo-Inositol 1,4,5-trisphosphate
- sli/114872179 [SLIT1] --- 114879251 [ROBO2]
- 114879251 [ROBO2] -> 114876364 [SRGAP]; Abl
- 114879251 [ROBO2] -| Akt
- Abl -| 114879299 [CTNNB1] (phosphorylation)
- 114876364 [SRGAP] -| 114878743 [CDC42]/114879471 [CDC42]; Rho1
- Akt -| 114872947 [GSK3B] (phosphorylation)
- 114872947 [GSK3B] -| 114879299 [CTNNB1] (phosphorylation)
- sli --- 114879251 [ROBO2]
- 114876364 [SRGAP] -| the complex of zip + sqh/Mlc-c
- the complex of 114872309 [WASL] + mbt -> Arp1 group (Arp1, 114874110 [ACTB_G1], 114874111 [ACTB_G1], 114874112 [ACTB_G1], 114880789 [ACTB_G1])
- cora --- alpha-Spec
- 114878743 [CDC42]/114879471 [CDC42] -> IRSp53
- IRSp53 -> Arp1 group (indirect effect)
- Pax -| Arf51F
- Arf51F -> Rac1/Mtl/114880697 [RAC1]
- sns --- sns; 114878534 [KIRREL]
- 114878534 [KIRREL] -> pyd; dock; the complex of 114876454 [PARD3] + par-6 + aPKC
- dock -> 114872309 [WASL] (indirect effect)
- 114872309 [WASL] -> Arpc5 group (Arpc5, Arpc3A, Arpc1, Arp3, Arp2, Arpc2) (indirect effect)
- Arpc5 group -> Arp1 group
- pyd -> 114871810 [AIP3] (indirect effect)
- 114871810 [AIP3] -> Arp1 group
- sns -> pyd; dock; the complex of 114876454 [PARD3] + par-6 + aPKC
- 114878534 [KIRREL] --- sns; 114878534 [KIRREL]
- Rho1 group (Rho1, Rac1, Mtl, 114880697 [RAC1]) -> Fak; Pax (indirect effect)
- sl -> Calcium cation (indirect effect)
- cora -> Arp1 group (indirect effect)

## Genes
- Nrg (114872919): neuroglian isoform X1 [K06756]
- 114871038: ankyrin-2-like isoform X1 [K09255]
- 114872202: ankyrin-2-like isoform X1 [K09255]
- alpha-Spec (114877566): spectrin alpha chain [K06114]
- beta-Spec (114872792): spectrin beta chain isoform X1 [K06115]
- kst (114879941): spectrin beta chain, non-erythrocytic 5 isoform X1 [K06115]
- Arp1 (114871202): actin-5C [K05692]
- 114874110: actin, clone 205-like [K05692]
- 114874111: actin, clone 205-like [K05692]
- 114874112: actin, muscle [K05692]
- 114880789: actin, clone 403-like [K05692]
- PlexA (114872594): plexin-A4 isoform X1 [K06820]
- PlexB (114875313): plexin-B [K06820]
- 114871347: tubulin alpha-3 chain-like isoform X1 [K07374]
- 114872140: tubulin alpha-1 chain-like [K07374]
- 114873037: tubulin alpha chain-like isoform X1 [K07374]
- 114874417: tubulin alpha chain-like [K07374]
- 114875629: tubulin alpha-1 chain [K07374]
- 114877431: tubulin alpha-1 chain-like [K07374]
- 114879563: tubulin alpha-1 chain-like [K07374]
- 114872624: tubulin beta-1 chain [K07375]
- 114872678: tubulin beta chain-like [K07375]
- 114872684: tubulin beta chain [K07375]
- 114872685: tubulin beta chain-like [K07375]
- 114875542: tubulin beta chain-like [K07375]
- Cad96Ca (114878584): tyrosine kinase receptor Cad96Ca-like isoform X1 [K04362; EC 2.7.10.1]
- cora (114870982): uncharacterized protein LOC114870982 isoform X1 [K23961]
- Fas2 (114878272): fasciclin-2 isoform X1 [K06491]
- Appl (114874465): amyloid-beta-like protein isoform X1 [K04520]
- Nrx-IV (114881134): neurexin-4 isoform X1 [K07380]
- shaker (114876538): potassium voltage-gated channel protein Shaker-like isoform X1 [K04874]
- 114876539: potassium voltage-gated channel protein Shaker-like isoform X1 [K04874]
- 114872213: dynein light chain 2, cytoplasmic [K10418]
- 114880326: netrin-1-like isoform X1 [K06843]
- Fak (114877622): focal adhesion kinase 1 isoform X1 [K05725; EC 2.7.10.2]
- Src64B (114878262): tyrosine-protein kinase Src64B isoform X1 [K05704; EC 2.7.10.2]
- Rho1 (114879804): ras-like GTP-binding protein Rho1 isoform X1 [K04513]
- 114878743: cdc42 homolog [K04393]
- 114879471: cdc42 homolog isoform X1 [K04393]
- Rac1 (114873412): ras-related protein Rac1 [K04392]
- Mtl (114878069): ras-related C3 botulinum toxin substrate 1 [K04392]
- 114880697: ras-like GTP-binding protein RhoL isoform X1 [K04392]
- sl (114871263): 1-phosphatidylinositol 4,5-bisphosphate phosphodiesterase gamma-1 isoform X1 [K01116; EC 3.1.4.11]
- 114879617: netrin receptor UNC5C-like isoform X1 [K07521]
- 114879618: netrin receptor UNC5C-like [K07521]
- 114875774: tyrosine-protein phosphatase corkscrew isoform X1 [K07293; EC 3.1.3.48]
- 114872179: slit homolog 3 protein-like [K06838]
- sli (114876876): protein slit isoform X1 [K06839]
- 114879251: roundabout homolog 2-like [K06754]
- 114876364: SLIT-ROBO Rho GTPase-activating protein 1-like isoform X1 [K07526]
- Abl (114872579): tyrosine-protein kinase Abl isoform X1 [K06619; EC 2.7.10.2]
- Akt (114878601): RAC serine/threonine-protein kinase [K04456; EC 2.7.11.1]
- 114872947: glycogen synthase kinase-3 beta-like isoform X1 [K03083; EC 2.7.11.26]
- 114879299: armadillo segment polarity protein isoform X1 [K02105]
- 114871948: CDK5 and ABL1 enzyme substrate 2 isoform X1 [K28621]
- sns (114872437): nephrin-like isoform X1 [K24496]
- 114872309: neural Wiskott-Aldrich syndrome protein-like [K23612]
- mbt (114873671): serine/threonine-protein kinase PAK mbt isoform X1 [K05736; EC 2.7.11.1]
- zip (114876929): myosin heavy chain, non-muscle isoform X1 [K10352]
- sqh (114878150): myosin regulatory light chain sqh [K12757]
- Mlc-c (114880495): myosin-2 essential light chain isoform X1 [K12751]
- IRSp53 (114873832): uncharacterized protein LOC114873832 [K05627]
- Pax (114872903): paxillin isoform X1 [K05760]
- Arf51F (114879199): ADP-ribosylation factor 6 isoform X1 [K07941]
- 114878534: irregular chiasm C-roughest protein-like isoform X1 [K25874]
- pyd (114875687): tight junction protein ZO-1 isoform X1 [K05701]
- 114871810: membrane-associated guanylate kinase, WW and PDZ domain-containing protein 1-like isoform X1 [K05631]
- dock (114883222): cytoplasmic protein NCK1 isoform X1 [K19862]
- Arp2 (114873576): actin-related protein 2 isoform X1 [K17260]
- Arp3 (114882703): actin-related protein 3 isoform X1 [K18584]
- Arpc1 (114882464): actin-related protein 2/3 complex subunit 1A-A [K05757]
- Arpc2 (114874598): probable actin-related protein 2/3 complex subunit 2 [K05758]
- Arpc3A (114872619): actin-related protein 2/3 complex subunit 3-like isoform X1 [K05756]
- Arpc5 (114880643): actin-related protein 2/3 complex subunit 5-C [K05754]
- 114876454: partitioning defective 3 homolog [K04237]
- par-6 (114878430): partitioning defective protein 6 [K06093]
- aPKC (114875995): atypical protein kinase [K06069; EC 2.7.11.13]
